AGORA2 Caecibacter massiliensis DSM 100188: Pentose and glucuronate interconversions
Organism: Caecibacter massiliensis DSM 100188
12 reactions and 13 genes.

1. arabinose-5-phosphate isomerase (A5PISO), EC 5.3.1.13
   D-ribulose 5-phosphate(2-) ⇌ D-Arabinose 5-phosphate  (cytosol)
   Genes: BQ2660_RS08545

2. L-arabinitol:NADP oxidoreductase (ABTOXy), EC 1.1.1.21
   L-arabinitol + Nicotinamide adenine dinucleotide phosphate ⇌ L-arabinose + proton + Nicotinamide adenine dinucleotide phosphate - reduced  (cytosol)
   Genes: BQ2660_RS11215

3. altronate hydrolase (ALTRH), EC 4.2.1.7
   D-Altronate → 2-Dehydro-3-deoxy-D-gluconate + Water  (cytosol)
   Genes: BQ2660_RS02640 or BQ2660_RS06390 or BQ2660_RS06395 or BQ2660_RS02635

4. 2-dehydro-3-deoxygluconokinase (DDGLK), EC 2.7.1.178, 2.7.1.45
   2-Dehydro-3-deoxy-D-gluconate + ATP → 2-Dehydro-3-deoxy-D-gluconate 6-phosphate + ADP + proton  (cytosol)
   Genes: BQ2660_RS03800

5. 2-deoxy-D-gluconate 3-dehydrogenase (DGC3D2)
   2-Dehydro-3-deoxy-D-gluconate + Nicotinamide adenine dinucleotide ⇌ 2,5-Diketo-3-deoxy-D-gluconate + proton + Nicotinamide adenine dinucleotide - reduced  (cytosol)
   Genes: BQ2660_RS03825

6. 2-deoxy-D-gluconate 3-dehydrogenase (DOGDH)
   2-Deoxy-D-gluconate + Nicotinamide adenine dinucleotide ⇌ 3-Dehydro-2-deoxy-D-gluconate + proton + Nicotinamide adenine dinucleotide - reduced  (cytosol)
   Genes: BQ2660_RS03825

7. glucuronate isomerase (D-glucuronate) (GUI1), EC 5.3.1.12
   D-glucuronate ⇌ D-Fructuronate  (cytosol)
   Genes: BQ2660_RS03815

8. Mannonate oxidoreductase (MANAO), EC 1.1.1.57
   D-Mannonate + Nicotinamide adenine dinucleotide ⇌ D-Fructuronate + proton + Nicotinamide adenine dinucleotide - reduced  (cytosol)
   Genes: BQ2660_RS05970

9. glucuronate isomerase (D-galacturonate) (GUI2), EC 5.3.1.12
   D-Galacturonate ⇌ D-Tagaturonate  (cytosol)
   Genes: BQ2660_RS03815

10. tagaturonate reductase (TAGURr), EC 1.1.1.58
   D-Altronate + Nicotinamide adenine dinucleotide ⇌ proton + Nicotinamide adenine dinucleotide - reduced + D-Tagaturonate  (cytosol)
   Genes: BQ2660_RS03805 or BQ2660_RS03805

11. D-mannonate hydrolyase (MNNH), EC 4.2.1.8
   D-Mannonate → 2-Dehydro-3-deoxy-D-gluconate + Water  (cytosol)
   Genes: BQ2660_RS05965

12. UDPglucoseNAD+ oxidoreductase (UDPGDr), EC 1.1.1.22
   Water + 2 Nicotinamide adenine dinucleotide + UDPglucose ⇌ 3 proton + 2 Nicotinamide adenine dinucleotide - reduced + UDP-D-glucuronate  (cytosol)
   Genes: BQ2660_RS00445